Organism: Digitaria exilis
Source: MapMan bin assignment (PLAZA 5.0)

BASS family (11):
Dexi1B01G0013190, Dexi1A01G0015830, Dexi5A01G0021660, Dexi1B01G0014760, Dexi9A01G0018010, Dexi5B01G0021720, Dexi3B01G0004270, Dexi1B01G0014750, Dexi1A01G0013970, Dexi9B01G0017660, Dexi3A01G0004230

AEC family (52):
Dexi1A01G0020060, Dexi1A01G0029470, Dexi1B01G0026010, Dexi2A01G0009880, Dexi2A01G0021620, Dexi2A01G0021630, Dexi2A01G0022480, Dexi2A01G0022490, Dexi2A01G0022560, Dexi2A01G0025530, Dexi2B01G0009180, Dexi2B01G0009190, Dexi2B01G0020190, Dexi2B01G0020200, Dexi2B01G0021000, Dexi2B01G0021010, Dexi2B01G0021080, Dexi2B01G0024150, Dexi3A01G0000030, Dexi3A01G0002040, Dexi3A01G0030080, Dexi3B01G0002050, Dexi4A01G0006050, Dexi4A01G0009350, Dexi4A01G0019690,
Dexi4B01G0004800, Dexi4B01G0004810, Dexi4B01G0009720, Dexi4B01G0019210, Dexi5A01G0021570, Dexi5A01G0025170, Dexi5A01G0029870, Dexi5A01G0029880, Dexi5A01G0029890, Dexi5A01G0030630, Dexi5A01G0036890, Dexi5B01G0021630, Dexi5B01G0025410, Dexi5B01G0030210, Dexi5B01G0030230, Dexi5B01G0030950, Dexi5B01G0036770, Dexi6A01G0019200, Dexi6B01G0018060, Dexi6B01G0018110, Dexi6B01G0018220, Dexi8A01G0002100, Dexi8B01G0001920, Dexi9A01G0048260, Dexi9B01G0047660,
DexiUA01G0017390, DexiUA01G0020180

MapMan bin: Solute transport > carrier-mediated transport > BART superfamily
Identifier: 24.2.5
Parent bin: Solute transport > carrier-mediated transport
Child terms with annotated genes: Solute transport > carrier-mediated transport > BART superfamily > BASS family (11); Solute transport > carrier-mediated transport > BART superfamily > AEC family (52)
